A KEGG organism pathway
Organism: Gordonia hongkongensis (Prokaryotes > Bacteria > Actinomycetota > Gordonia)
Projected from a reference pathway through KEGG orthologs, so not all of it need apply to this organism.

Reactions
UDP-glucose <=> UDP-glucuronate. UDP-glucose + H2O + 2 NAD+ <=> UDP-glucuronate + 2 NADH + 2 H+ (R00286, EC 1.1.1.22). Catalysed by UDPglucose 6-dehydrogenase: MVF96_21335.
Xylitol <=> D-Xylulose. Xylitol + NAD+ <=> D-Xylulose + NADH + H+ (R01896, EC 1.1.1.14). Catalysed by L-iditol 2-dehydrogenase: MVF96_22805.
D-Xylulose <=> D-Xylulose 5-phosphate. ATP + D-Xylulose <=> ADP + D-Xylulose 5-phosphate (R01639, EC 2.7.1.17). Catalysed by xylulokinase: xylB (MVF96_22815).
D-Glucose 1-phosphate => UDP-glucose. UTP + D-Glucose 1-phosphate <=> Diphosphate + UDP-glucose (R00289, EC 2.7.7.9). Catalysed by UTP--glucose-1-phosphate uridylyltransferase: MVF96_07060.
L-Xylulose <=> L-Xylulose 1-phosphate. ATP + L-Xylulose <=> ADP + L-Xylulose 1-phosphate (R01902, EC 2.7.1.5). Catalysed by rhamnulokinase: MVF96_07845.
L-Xylulose <=> L-Lyxose (R01906, EC 5.3.1.-). Catalysed by L-rhamnose isomerase / sugar isomerase: rhaI (MVF96_07855).
2,5-Dioxopentanoate => 2-Oxoglutarate. 2,5-Dioxopentanoate + NADP+ + H2O <=> 2-Oxoglutarate + NADPH + H+ (R00264, EC 1.2.1.26). Catalysed by 2,5-dioxopentanoate dehydrogenase: MVF96_14455.
D-Ribulose 5-phosphate <=> D-Xylulose 5-phosphate (R01529, EC 5.1.3.1). Catalysed by ribulose-phosphate 3-epimerase: rpe (MVF96_11540).
D-Ribulose 1-phosphate <=> Glycerone phosphate + Glycolaldehyde (R12696, EC 4.1.2.17). Catalysed by L-fuculose-phosphate aldolase: MVF96_02230.

The pathway described above: Pentose and glucuronate interconversions - Gordonia hongkongensis
KEGG pathway ghn00040
Class: Metabolism > Carbohydrate metabolism
